Naphthalene degradation - Mycolicibacterium flavescens
KEGG pathway mflv00626
Organism: Mycolicibacterium flavescens (Prokaryotes > Bacteria > Actinomycetota > Mycolicibacterium)
Genes are placed on KEGG's reference pathway by orthology. The organism may not use every step.
Class: Metabolism > Xenobiotics biodegradation and metabolism

Reactions
1-Hydroxymethylnaphthalene => 1-Naphthaldehyde. 1-Hydroxymethylnaphthalene + NAD+ <=> 1-Naphthaldehyde + NADH + H+ (R06917, EC 1.1.1.1). Catalysed by alcohol dehydrogenase: NCTC10271_04640; S-(hydroxymethyl)glutathione dehydrogenase / alcohol dehydrogenase: flhA_1 (NCTC10271_00115), adhB (NCTC10271_00602); alcohol dehydrogenase, propanol-preferring: adhT_1 (NCTC10271_04655), adhT_2 (NCTC10271_05138), adhA_1 (NCTC10271_02527).
(2-Naphthyl)methanol => 2-Naphthaldehyde. (2-Naphthyl)methanol + NAD+ <=> 2-Naphthaldehyde + NADH + H+ (R06927, EC 1.1.1.1). Catalysed by alcohol dehydrogenase: NCTC10271_04640; S-(hydroxymethyl)glutathione dehydrogenase / alcohol dehydrogenase: flhA_1, adhB; alcohol dehydrogenase, propanol-preferring: adhT_1, adhT_2, adhA_1.
